Organism: Pan troglodytes

Ligands in cell-cell communication lists:
- NRXN1: listed by ConnectomeDB2025; inferred from the human pair; PMID 20519524

Receptor: LRRTM1